Organism: Zea mays Ki3
Source: MaizeGDB_E2P2_Ki3 E2P2 pathway table (computationally predicted pathway/genome database)

Reaction steps:
1. S-adenosyl-L-methionine => 3 H+ + L-nicotianamine + 3 S-methyl-5'-thioadenosine (EC 2.5.1.43)
   enzyme: nicotianamine synthase, encoded by Zm00029ab014900, Zm00029ab014930, Zm00029ab054550, Zm00029ab225790, Zm00029ab346590, Zm00029ab412980, Zm00029ab413010, Zm00029ab413100, Zm00029ab413120, Zm00029ab413160

Genes (10): Zm00029ab014900, Zm00029ab014930, Zm00029ab054550, Zm00029ab225790, Zm00029ab346590, Zm00029ab412980, Zm00029ab413010, Zm00029ab413100, Zm00029ab413120, Zm00029ab413160

This is the pathway L-nicotianamine biosynthesis

Identifier: PWY-5957
Synonyms: NA biosynthesis
Pathway class: Secondary Metabolite Biosynthesis
Evidence in the reference record: experimental
References: PMID 14690510

Summary (from the reference record of this pathway):
L-nicotianamine (NA) is ubiquitous throughout the plant kingdom acting as general chelator and is implicated in the maintenance of Fe homeostasis. Several studies have shown that L-nicotianamine is involved in long distance transport of metal ions and is directly associated with the regulation of metal transfer within cells [PMID 12782722]. L-nicotianamine is present in all plant organs but is never secreted out. Thus, NA has a physiological role in iron-trafficking internally [PMID 10069850]. Studies with transgenic Nicotiana tabacum plants have shown that L-nicotianamine affects flower morphogenesis at very low concentrations, normal flower development requires higher NA concentrations. L-nicotianamine and iron are required for normal flower development [PMID 12782722].
